Drug metabolism - cytochrome P450 in Chimaeribacter arupi
Subsystem of 2060066.9 (emmamglass/ProbioticsAndWomensHealth), a genome-scale metabolic model of Chimaeribacter arupi. It holds 4 reactions and 27 genes.
The model file names no subsystems; reactions are grouped by the subsystem or pathway that their identifiers have in BiGG, VMH, KEGG or MetaCyc, so a group may be only a fragment of its pathway.
Gene identifiers with a prefix, such as sjp:SJA_C1, appear to be sequence matches in KEGG and can belong to other species.

1. 4-Glutathionyl Cyclophosphamide Hydrolase (rxn11808_c), EC 2.5.1.18
   Aldophosphamide + GSH <-> 4-Glutathionyl cyclophosphamide + H2O  (cytosol)
   Genes: sjp:SJA_C1-19860 or rei:IE4771_CH02449 or xhy:FZ025_07640 or hsi:BOX17_13615 or thk:CCZ27_17720 or app:CAP2UW1_3233 or mme:Marme_2978 or avi:Avi_1148 or eame:GXP68_18880 or bpy:Bphyt_5316 or merd:EB233_03965 or non:NOS3756_01140 or rah:Rahaq_2765 or cnt:JT31_19380 or rbd:ALSL_1589 or cdn:BN940_16246

2. 2-phenyl-1,3-propanediol monocarbamate:NAD+ oxidoreductase (rxn11834_c), EC 1.1.1.1
   2-Phenyl-1,3-propanediol monocarbamate + NAD <-> 3-Carbamoyl-2-phenylpropionaldehyde + NADH + H+  (cytosol)
   Genes: efq:DR75_2149 or ddl:Desdi_2924 or tmo:TMO_b0416 or ebt:EBL_c00780 or reh:H16_B1699 or mdx:BTO20_12475 or serf:L085_20795 or sli:Slin_4200 or atu:Atu1595 or lbq:CKQ53_14550 or xom:XOO1325

3. 4-hydroxy-5-phenyltetrahydro-1,3-oxazin-2-one:NAD+ oxidoreductase (rxn11838_c), EC 1.1.1.1
   4-Hydroxy-5-phenyltetrahydro-1,3-oxazin-2-one + NAD -> 5-Phenyl-1,3-oxazinane-2,4-dione + NADH + H+  (cytosol)
   Genes: efq:DR75_2149 or ddl:Desdi_2924 or tmo:TMO_b0416 or ebt:EBL_c00780 or reh:H16_B1699 or mdx:BTO20_12475 or serf:L085_20795 or sli:Slin_4200 or atu:Atu1595 or lbq:CKQ53_14550 or xom:XOO1325

4. alcophosphamide:NAD+ oxidoreductase (rxn11809_c), EC 1.1.1.1
   NADH + H+ + Aldophosphamide <-> Alcophosphamide + NAD  (cytosol)
   Genes: efq:DR75_2149 or ddl:Desdi_2924 or tmo:TMO_b0416 or ebt:EBL_c00780 or reh:H16_B1699 or mdx:BTO20_12475 or serf:L085_20795 or sli:Slin_4200 or atu:Atu1595 or lbq:CKQ53_14550 or xom:XOO1325

Genes: sjp:SJA_C1-19860, rei:IE4771_CH02449, xhy:FZ025_07640, hsi:BOX17_13615, thk:CCZ27_17720, app:CAP2UW1_3233, mme:Marme_2978, avi:Avi_1148, eame:GXP68_18880, bpy:Bphyt_5316, merd:EB233_03965, non:NOS3756_01140, rah:Rahaq_2765, cnt:JT31_19380, rbd:ALSL_1589, cdn:BN940_16246, efq:DR75_2149, ddl:Desdi_2924, tmo:TMO_b0416, ebt:EBL_c00780, reh:H16_B1699, mdx:BTO20_12475, serf:L085_20795, sli:Slin_4200, atu:Atu1595, lbq:CKQ53_14550, xom:XOO1325